Organism: Liquorilactobacillus satsumensis DSM 16230 = JCM 12392. Proteins placed by automatic annotation (unreviewed entries).

Sub-pathway: (S)-3-hydroxy-3-methylglutaryl-CoA from (R)-mevalonate
Step 1 of 1: hydroxymethylglutaryl-CoA reductase (EC 1.1.1.88). Genes: FD50_GL002325 (A0A0R1VAT9)
  (R)-mevalonate + 2 NAD(+) + CoA = (3S)-3-hydroxy-3-methylglutaryl-CoA + 2 NADH + 2 H(+) [RHEA:14833]

Pathway: (R)-mevalonate degradation (metabolic intermediate metabolism) in Liquorilactobacillus satsumensis DSM 16230 = JCM 12392.
